# Stromal cell-derived factor 1 (Cxcl12, UniProt Q543V6)

Organism: Mus musculus

## Function
Chemoattractant active on T-lymphocytes and monocytes but not neutrophils. Activates the C-X-C chemokine receptor CXCR4 to induce a rapid and transient rise in the level of intracellular calcium ions and chemotaxis. Also binds to atypical chemokine receptor ACKR3, which activates the beta-arrestin pathway and acts as a scavenger receptor for SDF-1. Binds to the allosteric site (site 2) of integrins and activates integrins ITGAV:ITGB3, ITGA4:ITGB1 and ITGA5:ITGB1 in a CXCR4-independent manner (By similarity). Acts as a positive regulator of monocyte migration and a negative regulator of monocyte adhesion via the LYN kinase. Stimulates migration of monocytes and T-lymphocytes through its receptors, CXCR4 and ACKR3, and decreases monocyte adherence to surfaces coated with ICAM-1, a ligand for beta-2 integrins. SDF1A/CXCR4 signaling axis inhibits beta-2 integrin LFA-1 mediated adhesion of monocytes to ICAM-1 through LYN kinase. Plays a protective role after myocardial infarction. Induces down-regulation and internalization of ACKR3 expressed in various cells (By similarity). Has several critical functions during embryonic development; required for B-cell lymphopoiesis, myelopoiesis in bone marrow and heart ventricular septum formation. Stimulates the proliferation of bone marrow-derived B-cell progenitors in the presence of IL7 as well as growth of stromal cell-dependent pre-B-cells (PubMed:8134392).

## Regulation
Stromal cell-derived factor 1 activates (+) C-X-C chemokine receptor type 4